One subsystem of EMBL GEMs Litoreibacter arenae DSM 19593, a genome-scale metabolic model of Litoreibacter arenae DSM 19593: 20 reactions and 27 genes.
The model file names no subsystems; reactions are grouped by the subsystem or pathway that their identifiers have in BiGG, VMH, KEGG or MetaCyc, so a group may be only a fragment of its pathway.

1. 3-deoxy-D-arabino-heptulosonate 7-phosphate synthetase, EC 2.5.1.54
   D-Erythrose 4-phosphate + H2O + Phosphoenolpyruvate -> 2-Dehydro-3-deoxy-D-arabino-heptonate 7-phosphate + Phosphate  (cytosol)
   Genes: WP_040817736.1

2. 3-dehydroquinate synthase, EC 4.2.3.4
   2-Dehydro-3-deoxy-D-arabino-heptonate 7-phosphate -> 3-Dehydroquinate + Phosphate  (cytosol)
   Genes: WP_021101556.1

3. 3-dehydroquinate dehydratase, irreversible, EC 4.2.1.10
   3-Dehydroquinate -> 3-Dehydroshikimate + H2O  (cytosol)
   Genes: WP_040817193.1

4. Shikimate dehydrogenase, EC 1.1.1.282
   3-Dehydroshikimate + H+ + Nicotinamide adenine dinucleotide phosphate - reduced <-> Nicotinamide adenine dinucleotide phosphate + Shikimate  (cytosol)
   Genes: WP_021102695.1

5. Shikimate kinase, EC 2.7.1.71
   ATP + Shikimate -> ADP + H+ + Shikimate 5-phosphate  (cytosol)
   Genes: WP_040818387.1

6. 3-phosphoshikimate 1-carboxyvinyltransferase, EC 2.5.1.19
   Phosphoenolpyruvate + Shikimate 5-phosphate <-> 5-O-(1-Carboxyvinyl)-3-phosphoshikimate + Phosphate  (cytosol)
   Genes: WP_021102209.1

7. Chorismate synthase, EC 4.2.3.5
   5-O-(1-Carboxyvinyl)-3-phosphoshikimate -> Chorismate + Phosphate  (cytosol)
   Genes: WP_021102799.1

8. Anthranilate synthase, EC 4.1.3.27
   Chorismate + L-Glutamine -> Anthranilate + L-Glutamate + H+ + Pyruvate  (cytosol)
   Genes: WP_021100374.1 and WP_040817232.1

9. Anthranilate phosphoribosyltransferase, EC 2.4.2.18
   Anthranilate + 5-Phospho-alpha-D-ribose 1-diphosphate -> Diphosphate + N-(5-Phospho-D-ribosyl)anthranilate  (cytosol)
   Genes: WP_021100377.1

10. Phosphoribosylanthranilate isomerase (irreversible), EC 5.3.1.24
   N-(5-Phospho-D-ribosyl)anthranilate -> 1-(2-Carboxyphenylamino)-1-deoxy-D-ribulose 5-phosphate  (cytosol)
   Genes: WP_021102199.1

11. Indole-3-glycerol-phosphate synthase, EC 4.1.1.48
   1-(2-Carboxyphenylamino)-1-deoxy-D-ribulose 5-phosphate + H+ -> C'-(3-Indolyl)-glycerol 3-phosphate + CO2 + H2O  (cytosol)
   Genes: WP_021100378.1

12. Tryptophan synthase (indoleglycerol phosphate), EC 4.2.1.20
   C'-(3-Indolyl)-glycerol 3-phosphate + L-Serine -> Glyceraldehyde 3-phosphate + H2O + L-Tryptophan  (cytosol)
   Genes: WP_021102188.1 and WP_021102198.1

13. Tryptophan synthase (indoleglycerol phosphate), EC 4.2.1.20
   C'-(3-Indolyl)-glycerol 3-phosphate -> Glyceraldehyde 3-phosphate + Indole  (cytosol)
   Genes: WP_021102188.1

14. Tryptophan synthase (indole), EC 4.2.1.20
   Indole + L-Serine -> H2O + L-Tryptophan  (cytosol)
   Genes: WP_021102198.1

15. Phenylalanine transaminase, EC 2.6.1.9
   2-Oxoglutarate + L-Phenylalanine <-> L-Glutamate + Phenylpyruvate  (cytosol)
   Genes: WP_021099667.1 or WP_021100372.1 or WP_021100915.1 or WP_021101050.1 or WP_021101244.1 or WP_021101863.1 or WP_021102362.1 or WP_021102554.1 or WP_040817400.1 or WP_040818441.1

16. Tyrosine transaminase, EC 2.6.1.1, 2.6.1.5, 2.6.1.57
   2-Oxoglutarate + L-Tyrosine <-> 3-(4-Hydroxyphenyl)pyruvate + L-Glutamate  (cytosol)
   Genes: WP_021099667.1 or WP_021100372.1 or WP_021101244.1 or WP_021101863.1 or WP_021102362.1 or WP_040817400.1 or WP_040818441.1

17. Indolepyruvate ferredoxin oxidoreductase (hydroxyphenylpyvurate)
   3-(4-Hydroxyphenyl)pyruvate + Coenzyme A + Ferredoxin (oxidized form 4:2) <-> CO2 + H+ + 4 Hydroxyphenylacetyl CoA C29H42N7O18P3S + Ferredoxin (reduced form 4:2)  (cytosol)

18. Chorismate mutase, EC 5.4.99.5
   Chorismate -> Prephenate  (cytosol)
   Genes: WP_021100138.1

19. Prephenate dehydrogenase, EC 1.3.1.12
   Nicotinamide adenine dinucleotide + Prephenate -> 3-(4-Hydroxyphenyl)pyruvate + CO2 + Nicotinamide adenine dinucleotide - reduced  (cytosol)
   Genes: WP_021099471.1 or WP_021100138.1 or WP_021102209.1

20. Prephenate dehydratase, EC 4.2.1.91
   H+ + Prephenate -> CO2 + H2O + Phenylpyruvate  (cytosol)
   Genes: WP_040819205.1

Genes: WP_021100377.1, WP_021100374.1, WP_040817232.1, WP_021100138.1, WP_021102799.1, WP_040817736.1, WP_021101556.1, WP_040817193.1, WP_021100378.1, WP_021099667.1, WP_021100372.1, WP_021100915.1, WP_021101050.1, WP_021101244.1, WP_021101863.1, WP_021102362.1, WP_021102554.1, WP_040817400.1, WP_040818441.1, WP_021099471.1, WP_021102209.1, WP_040819205.1, WP_021102199.1, WP_021102695.1, WP_040818387.1, WP_021102188.1, WP_021102198.1

Subsystem: Tyrosine, Tryptophan, and Phenylalanine Metabolism